A KEGG organism pathway
Organism: Paraprevotella clara (Prokaryotes > Bacteria > Bacteroidota > Paraprevotella)
Derived from the reference map by orthology, which does not show that the pathway is active here.

[Genes]
  PC1C4_08830: hypothetical protein [K08641; EC 3.4.13.22]
  ddl (PC1C4_12410): D-alanine--D-alanine ligase [K01921; EC 6.3.2.4]
  PC1C4_00100: bifunctional UDP-N-acetylmuramoyl-tripeptide:D-alanyl-D-alanine ligase/alanine racemase [K01798; EC 5.1.1.1, 6.3.2.10]
  murF (PC1C4_12560): UDP-N-acetylmuramoyl-tripeptide--D-alanyl-D-alanine ligase [K01929; EC 6.3.2.10]
  mraY (PC1C4_08330): phospho-N-acetylmuramoyl-pentapeptide-transferase [K01000; EC 2.7.8.13]
  murG (PC1C4_08360): UDP-N-acetylglucosamine--N-acetylmuramyl-(pentapeptide) pyrophosphoryl-undecaprenol N-acetylglucosamine transferase [K02563; EC 2.4.1.227]

The pathway described above: Vancomycin resistance - Paraprevotella clara
KEGG pathway pclr01502
Class: Human Diseases > Drug resistance: antimicrobial
